Organism: Sapajus apella. Proteins placed by automatic annotation (unreviewed entries).

Sub-pathway: acetoacetate and fumarate from L-phenylalanine
Step 1 of 6: phenylalanine 4-monooxygenase (EC 1.14.16.1). Genes: PAH (A0A6J3JMG7)
  (6R)-L-erythro-5,6,7,8-tetrahydrobiopterin + L-phenylalanine + O2 = (4aS,6R)-4a-hydroxy-L-erythro-5,6,7,8-tetrahydrobiopterin + L-tyrosine [RHEA:20273]
Step 2 of 6: tyrosine transaminase (EC 2.6.1.5); aromatic-amino-acid transaminase (EC 2.6.1.57). Genes: TAT (A0A6J3ICL5)
  L-tyrosine + 2-oxoglutarate = 3-(4-hydroxyphenyl)pyruvate + L-glutamate [RHEA:15093]
Step 4 of 6: homogentisate 1,2-dioxygenase (EC 1.13.11.5). Genes: HGD (A0A6J3JKD8)
  homogentisate + O2 = 4-maleylacetoacetate + H(+) [RHEA:15449]
Step 5 of 6: maleylacetoacetate isomerase (EC 5.2.1.2); glutathione transferase (EC 2.5.1.18). Genes: GSTZ1 (A0A6J3IM83)
  4-maleylacetoacetate = 4-fumarylacetoacetate [RHEA:14817]
  RX + glutathione = an S-substituted glutathione + a halide anion + H(+) [RHEA:16437]
Step 6 of 6: fumarylacetoacetase (EC 3.7.1.2). Genes: FAH (A0A6J3GNT4)
  4-fumarylacetoacetate + H2O = acetoacetate + fumarate + H(+) [RHEA:10244]

Pathway: L-phenylalanine degradation (amino-acid degradation) in Sapajus apella.
